One subsystem of EMBL GEMs Rhodococcus triatomae DSM 44892, a genome-scale metabolic model of Rhodococcus triatomae DSM 44892: 56 reactions and 59 genes.
The model file names no subsystems; reactions are grouped by the subsystem or pathway that their identifiers have in BiGG, VMH, KEGG or MetaCyc, so a group may be only a fragment of its pathway.

- 3-hydroxycinnamic acid + H+ + NADH + O2 → 2,3-dihydroxicinnamic acid + H2O + NAD+ in the cytosol. 3-hydroxycinnamate hydroxylase (EC 1.14.13.127), encoded by WP_083343174.1.
- 2,3-dihydroxicinnamic acid + O2 → H+ + 2-hydroxy-6-ketononatrienedioate in the cytosol. 2,3-dihydroxycinnamate 1,2-dioxygenase (EC 1.13.11.16), no gene assigned.
- H2O + 2-hydroxy-6-ketononatrienedioate → Fumarate + H+ + 2-Oxopent-4-enoate in the cytosol. 2-hydroxy-6-ketononotrienedioate hydrolase (EC 3.7.1.14), encoded by WP_072736279.1.
- H2O + 2-Oxopent-4-enoate → 4-Hydroxy-2-oxopentanoate in the cytosol. 2-oxopent-4-enoate hydratase (EC 4.2.1.80), encoded by WP_072736285.1 or WP_072737953.1.
- 4-Hydroxy-2-oxopentanoate → Acetaldehyde + Pyruvate in the cytosol. 4-hydroxy-2-oxopentanoate aldolase (EC 4.1.3.39), encoded by WP_072736379.1.
- Acetaldehyde + H2O + NAD+ → Acetate + 2 H+ + NADH in the cytosol. Aldehyde dehydrogenase (acetaldehyde, NAD) (EC 1.2.1.5), encoded by WP_072736553.1 or WP_072738294.1 or WP_072738456.1 or WP_072738860.1 or WP_083342854.1 or (WP_072736553.1 and WP_072737263.1).
- Acetaldehyde + H2O + NADP+ → Acetate + 2 H+ + NADPH in the cytosol. Aldehyde dehydrogenase (acetaldehyde, NADP) (EC 1.2.1.5), encoded by WP_072738456.1.
- 3-(3-hydroxy-phenyl)propionate + H+ + NADH + O2 → 3-(2,3-Dihydroxyphenyl)propanoate + H2O + NAD+ in the cytosol. 3-(3-hydroxy-phenyl)propionate hydroxylase (EC 1.14.13.127), encoded by WP_083343174.1.
- 3-(2,3-Dihydroxyphenyl)propanoate + O2 → H+ + 2-Hydroxy-6-oxonona-2,4-diene-1,9-dioate in the cytosol. 2,3-dihydroxypheylpropionate 1,2-dioxygenase (EC 1.13.11.16), no gene assigned.
- H2O + 2-Hydroxy-6-oxonona-2,4-diene-1,9-dioate → H+ + 2-Oxopent-4-enoate + Succinate in the cytosol. 2-hydroxy-6-ketonona-2,4-dienedioic acid hydrolase (EC 3.7.1.14), encoded by WP_072736279.1.
- 5-Dehydro-D-gluconate + H+ + NADPH ⇌ D-Gluconate + NADP+ in the cytosol. 5-dehydro-D-gluconate reductase (EC 1.1.1.69), encoded by WP_072739115.1.
- Methanol + NAD+ ⇌ Formaldehyde + H+ + NADH in the cytosol. Alcohol dehydrogenase (methanol) (EC 1.1.1.244), encoded by WP_072736722.1.
- D-Glyceraldehyde + H+ + NADH ⇌ Glycerol + NAD+ in the cytosol. Alcohol dehydrogenase (glycerol) (EC 1.1.1.72), encoded by WP_072737830.1 or WP_072738861.1.
- ATP + Glycerol → ADP + Glycerol 3-phosphate + H+ in the cytosol. Glycerol kinase (EC 2.7.1.30), encoded by WP_083343158.1.
- H2O + NADP+ + Propanal → 2 H+ + NADPH + Propionate (n-C3:0) in the cytosol. Aldehyde dehydrogenase (propanal, NADP), encoded by WP_072738456.1.
- ATP + CoA + Propionate (n-C3:0) → ADP + Phosphate + Propanoyl-CoA in the cytosol. Acetate-CoA ligase (ADP-forming) (EC 6.2.1.13), encoded by WP_072738451.1.
- Butanal + H2O + NAD+ → Butyrate (n-C4:0) + 2 H+ + NADH in the cytosol. Aldehyde dehydrogenase (butanal, NAD), encoded by WP_072738860.1.
- Allantoate + 2 H+ + 2 H2O → CO2 + 2 Ammonium + (-)-Ureidoglycolate in the cytosol. Allantoate amidohydrolase (EC 3.5.3.9), no gene assigned.
- L-Arginine + H2O → L-Citrulline + Ammonium in the cytosol. Arginine deiminase (EC 3.5.3.6), encoded by WP_072738009.1.
- D-tartrate → H2O + Oxaloacetate in the cytosol. D(-)-tartrate dehydratase (EC 4.2.1.81), encoded by WP_072736942.1.
- ATP + D-Fructose 1-phosphate → ADP + D-Fructose 1,6-bisphosphate + H+ in the cytosol. Fructose-1-phosphate kinase (EC 2.7.1.56), encoded by WP_072738688.1.
- ATP + D-Fructose → ADP + D-Fructose 6-phosphate + H+ in the cytosol. Hexokinase (D-fructose:ATP) (EC 2.7.1.4), encoded by WP_083342851.1.
- D-Mannose 6-phosphate ⇌ D-Fructose 6-phosphate in the cytosol. Mannose-6-phosphate isomerase (EC 5.3.1.8), encoded by WP_072736516.1.
- H2O + L-Lactaldehyde + NAD+ → 2 H+ + L-Lactate + NADH in the cytosol. Lactaldehyde dehydrogenase (EC 1.2.1.22), encoded by WP_072738294.1 or WP_072738456.1 or WP_072738860.1 or WP_072738861.1.
- H+ + L-Lactaldehyde + NADH ⇌ (S)-Propane-1,2-diol + NAD+ in the cytosol. Lacaldehyde reductase (S-propane-1,2-diol forming) (EC 1.1.1.77), no gene assigned.
- Maltopentaose + Phosphate ⇌ D-Glucose 1-phosphate + Maltotetraose in the cytosol. Maltodextrin phosphorylase (maltopentaose) (EC 2.4.1.1), no gene assigned.
- D-Glucose 1-phosphate ⇌ D-Glucose 6-phosphate in the cytosol. Phosphoglucomutase (EC 5.4.2.5), encoded by WP_072736441.1 or WP_072737330.1.
- D-Glucose 6-phosphate + UDPglucose → H+ + Alpha,alpha'-Trehalose 6-phosphate + UDP in the cytosol. Alpha,alpha-trehalose-phosphate synthase (UDP-forming) (EC 2.4.1.15), encoded by WP_083342815.1.
- H2O + Alpha,alpha'-Trehalose 6-phosphate → Phosphate + Trehalose in the cytosol. Trehalose-phosphatase (EC 3.1.3.12), encoded by WP_072740161.1.
- Trehalose ⇌ Maltose in the cytosol. Maltose trehalose isomerase (EC 5.4.99.16), encoded by WP_072739094.1 or WP_072739149.1.
- H2O + Maltotetraose → D-Glucose + Maltotriose in the cytosol. Maltodextrin glucosidase (maltotetraose), no gene assigned.
- H2O + Maltotriose → D-Glucose + Maltose in the cytosol. Maltodextrin glucosidase (maltotriose) (EC 3.2.1.20), no gene assigned.
- Succinyl-CoA → (R)-Methylmalonyl-CoA in the cytosol. Methylmalonyl-CoA mutase (EC 5.4.99.2), encoded by WP_072738233.1 and WP_083343106.1.
- (R)-Methylmalonyl-CoA ⇌ (S)-Methylmalonyl-CoA in the cytosol. Methylmalonyl-CoA epimerase (EC 5.1.99.1), encoded by WP_072739174.1 or WP_072739341.1.
- H+ + NADPH + O2 + Phenylacetyl-CoA → H2O + NADP+ + Ring 1,2-epoxyphenylacetyl-CoA in the cytosol. Ring 1,2-phenylacetyl-CoA epoxidase (NADPH), no gene assigned.
- Ring 1,2-epoxyphenylacetyl-CoA ⇌ 2-oxepin-2(3H)-ylideneacetyl-CoA in the cytosol. Ring 1,2-epoxyphenylacetyl-CoA isomerase (oxepin-CoA forming), encoded by WP_072737504.1.
- 2-oxepin-2(3H)-ylideneacetyl-CoA + 2 H2O + NADP+ → 3-oxo-5,6-dehydrosuberyl-CoA + 2 H+ + NADPH in the cytosol. Oxepin-CoA hydrolase/ 3-oxo-5,6-dehydrosuberyl-CoA semialdehyde dehydrogenase (NADP+), encoded by WP_072738301.1.
- 3-oxo-5,6-dehydrosuberyl-CoA + CoA → 2,3-dehydroadipyl-CoA + Acetyl-CoA in the cytosol. 3-oxo-5,6-dehydrosuberyl-CoA thiolase (EC 2.3.1.223), encoded by (WP_072736805.1 and WP_072737504.1) or (WP_072737504.1 and WP_072737920.1).
- 2,3-dehydroadipyl-CoA + H2O ⇌ (3S)-3-Hydroxyadipyl-CoA in the cytosol. 2,3-dehydroadipyl-CoA hydratase (EC 4.2.1.17), encoded by WP_072736213.1 or WP_072736562.1 or WP_072737173.1 or WP_072738104.1.
- (3S)-3-Hydroxyadipyl-CoA + NAD+ ⇌ H+ + NADH + 3-Oxoadipyl-CoA in the cytosol. 3-hydroxyadipyl-CoA dehydrogenase (NAD+) (EC 1.1.1.35), no gene assigned.
- 2-Phosphoglycolate + H2O → Glycolate + Phosphate in the cytosol. Phosphoglycolate phosphatase (EC 3.1.3.18), encoded by WP_072738571.1 or WP_072739143.1 or WP_083342905.1.
- Glycolate + Ubiquinone-8 → Glyoxylate + Ubiquinol-8 in the cytosol. Glycolate oxidase, encoded by WP_072737085.1.
- Glycolate + Menaquinone 8 → Glyoxylate + Menaquinol 8 in the cytosol. Glycolate oxidase, encoded by WP_072737085.1.
- 2-Demethylmenaquinone 8 + Glycolate → 2-Demethylmenaquinol 8 + Glyoxylate in the cytosol. Glycolate oxidase, encoded by WP_072737085.1.
- D-Mannose 1-phosphate ⇌ D-Mannose 6-phosphate in the cytosol. Phosphomannomutase (EC 5.4.2.8), encoded by WP_072736518.1 or WP_072736564.1 or WP_072739821.1.
- H2O + D-Mannose 6-phosphate → D-Mannose + Phosphate in the cytosol. Mannose 6-phosphate phosphatase, encoded by WP_072740342.1.
- ATP + D-Mannose → ADP + H+ + D-Mannose 6-phosphate in the cytosol. Hexokinase (D-mannose:ATP) (EC 2.7.1.7), encoded by WP_083342851.1.
- 2-Deoxy-D-ribose 1-phosphate ⇌ 2-Deoxy-D-ribose 5-phosphate in the cytosol. Phosphopentomutase 2 (deoxyribose) (EC 5.4.2.7), no gene assigned.
- 2-Deoxy-D-ribose 5-phosphate → Acetaldehyde + Glyceraldehyde 3-phosphate in the cytosol. Deoxyribose-phosphate aldolase (EC 4.1.2.4), encoded by WP_072739890.1.
- ATP + D-Ribose → ADP + H+ + Alpha-D-Ribose 5-phosphate in the cytosol. Ribokinase (EC 2.7.1.15), encoded by WP_072737604.1.
- 2-Oxoglutarate + O2 + Taurine → Aminoacetaldehyde + CO2 + H+ + Sulfite + Succinate in the cytosol. Taurine dioxygenase (EC 1.14.11.17), encoded by WP_072739924.1.
- 2-Hydroxy-3-oxopropanoate + H+ + NADH ⇌ (R)-Glycerate + NAD+ in the cytosol. Tartronate semialdehyde reductase (EC 1.1.1.60), encoded by WP_072736270.1.
- UDPglucose ⇌ UDPgalactose in the cytosol. UDPglucose 4-epimerase (EC 5.1.3.2), encoded by WP_072736198.1 or WP_072737425.1 or WP_072738474.1 or WP_072738662.1 or WP_072739693.1.
- (S)-3-Methyl-2-oxopentanoate + CoA + Ferredoxin (oxidized form 4:2) ⇌ CO2 + H+ + 2-Methylbutanoyl-CoA + Ferredoxin (reduced form 4:2) in the cytosol. 3-methyl-2-oxopentanoate dehydrogenase (ferredoxin), no gene assigned.
- Formyl-CoA + Oxalate ⇌ Formate + Oxalyl-CoA in the cytosol. Formyl-CoA Transferase (EC 2.8.3.16), encoded by WP_072738652.1 or WP_083342974.1.
- H+ + Oxalyl-CoA → CO2 + Formyl-CoA in the cytosol. Oxalyl-CoA decarboxylase (EC 4.1.1.8), no gene assigned.

Subsystem: Alternate Carbon Metabolism